Organism: Mangrovimonas spongiae. Proteins placed by automatic annotation (unreviewed entries).

Sub-pathway: heme O from protoheme
Step 1 of 1: heme o synthase (EC 2.5.1.141). Genes: cyoE (EJA19_07885, A0A428K088)
  heme b + (2E,6E)-farnesyl diphosphate + H2O = Fe(II)-heme o + diphosphate [RHEA:28070]

Pathway: heme O biosynthesis (porphyrin-containing compound metabolism) in Mangrovimonas spongiae.
